A KEGG organism pathway
Organism: Linepithema humile (Argentine ant) (Eukaryotes > Animals > Insects > Hymenoptera)
The steps and any description are KEGG's general ones. This genome's genes are matched to them by orthology.

[Reactions]
- 1-Methylxanthine => 1-Methyluric acid. 1-Methylxanthine + H2O + Oxygen <=> 1-Methyluric acid + Hydrogen peroxide (R07942, EC 1.17.3.2). Catalysed by xanthine dehydrogenase/oxidase: ry (105669451), 105671669.
- 1,7-Dimethylxanthine => 1,7-Dimethyluric acid. 1,7-Dimethylxanthine + Oxygen + H2O <=> 1,7-Dimethyluric acid + Hydrogen peroxide (R07977, EC 1.17.3.2). Catalysed by xanthine dehydrogenase/oxidase: ry, 105671669.
- Theobromine => 3,7-Dimethyluric acid. Theobromine + H2O + Oxygen <=> 3,7-Dimethyluric acid + Hydrogen peroxide (R07978, EC 1.17.3.2). Catalysed by xanthine dehydrogenase/oxidase: ry, 105671669.
- 7-Methylxanthine => 7-Methyluric acid. 7-Methylxanthine + Oxygen + H2O <=> 7-Methyluric acid + Hydrogen peroxide (R07979, EC 1.17.3.2). Catalysed by xanthine dehydrogenase/oxidase: ry, 105671669.

The pathway described above: Caffeine metabolism - Linepithema humile (Argentine ant)
KEGG pathway lhu00232
Class: Metabolism > Biosynthesis of other secondary metabolites
